Malonyl-CoA biosynthesis in [Clostridium] asparagiforme DSM 15981

Class: Lipid metabolism. Proteins placed by automatic annotation (unreviewed entries).

Sub-pathway: malonyl-CoA from acetyl-CoA
Step 1 of 1: biotin carboxylase (EC 6.3.4.14). Genes: accC (CLOSTASPAR_01142, C0CVY8)
  N(6)-biotinyl-L-lysyl-[protein] + hydrogencarbonate + ATP = N(6)-carboxybiotinyl-L-lysyl-[protein] + ADP + phosphate + H(+) [RHEA:13501]
Step 1 of 1: acetyl-CoA carboxytransferase (EC 2.1.3.15). Genes: accD (CLOSTASPAR_01141, C0CVY7)
  N(6)-carboxybiotinyl-L-lysyl-[protein] + acetyl-CoA = N(6)-biotinyl-L-lysyl-[protein] + malonyl-CoA [RHEA:54728]
